oxalate degradation VI

Organism: Zostera marina
Source: ZmarinaCyc enzyme list, placed on PMN pathways by enzyme name (computationally predicted pathway/genome database)

Identifier: PWY-7985
Pathway class: Oxalate Degradation
Evidence in the reference record: computational

Summary (from the reference record of this pathway):
Oxalate is the most oxidized two-carbon compound. It is made in high concentrations by some plants and fungi and can reach high micromolar concentrations in soil. Oxalate is toxic to mammals but is metabolized by many bacteria and plants by various pathways. In high concentrations, it causes death in humans and animals because of its corrosive effects, while smaller amounts can cause various pathological disorders, including hyperoxaluria, calcium oxalate stones, pyridoxine deficiency, and even renal failure. In oxalate-accumulating plants, calcium oxalate crystal accumulation occurs in specialized idioblast cells. The crystals are thought to deter herbivore feeding [PMID 16514014] and may also serve a role in regulating free calcium levels [PMID 15862089]. EC 6.2.1.8, oxalate—CoA ligase, the key enzyme in this pathway, was originally reported from extracts of seeds from peas [PMID 13705596, 16655888] and eventually also from lupin, pumpkin and wheat germ [PMID 4288975]. The AAE3 gene that encodes the enzyme in Arabidopsis thaliana was discovered many years later. Assays with several carboxylic and fatty acids yielded very low activity, indicating that the enzyme is highly specific for oxalate. Two mutant strains were shown to have three-fold higher levels of oxalate compared with the wild type and to have reduced and delayed germination, indicating that the enzyme is required in Arabidopsis for oxalate degradation [PMID 22447686]. Studies of the orthologous enzyme from yeast suggested that the enzyme catalyzes the first step in an oxalate degradation pathway. Since no other oxalate degrading enzymes such as EC 4.1.1.2, oxalate decarboxylase, or EC 1.2.3.4, oxalate oxidase, have been found in yeast, the AAE3-dependent pathway of oxalate degradation may be the sole pathway of degrading oxalate to CO2 in yeast [PMID 24291261].

Reaction steps:
1. coenzyme A + oxalate + ATP => oxalyl-CoA + diphosphate + AMP (EC 6.2.1.8; OXALATE--COA-LIGASE-RXN)
   enzyme: oxalate--CoA ligase, encoded by Zosma05g26650
2. H+ + oxalyl-CoA => CO2 + formyl-CoA (EC 4.1.1.8; OXALYL-COA-DECARBOXYLASE-RXN)
   enzyme: oxalyl-CoA decarboxylase, encoded by Zosma03g01720
3. H2O + formyl-CoA => H+ + formate + coenzyme A (EC 3.1.2.10; FORMYL-COA-HYDROLASE-RXN)
   no enzyme is linked to this step in the database
4. formate + NAD+ => CO2 + NADH (EC 1.17.1.9; 1.2.1.2-RXN)
   enzyme: formate dehydrogenase, encoded by Zosma06g07210, Zosma07g00620

Genes (4): Zosma05g26650, Zosma03g01720, Zosma06g07210, Zosma07g00620
